Organism: Paraburkholderia monticola. Proteins placed by automatic annotation (unreviewed entries).

Sub-pathway: 3,4-dihydroxybenzoate from 3-dehydroquinate
Step 2 of 2: 3-dehydroshikimate dehydratase (EC 4.2.1.118). Genes: CI15_34625 (A0A149PC85)
  3-dehydroshikimate = 3,4-dihydroxybenzoate + H2O [RHEA:24848]

Pathway: 3,4-dihydroxybenzoate biosynthesis (aromatic compound metabolism) in Paraburkholderia monticola.
